Organism: Aquilegia oxysepala
Source: MapMan bin assignment (PLAZA 5.0)

Genes assigned to this bin (4):
Aqoxy102s001, Aqoxy2G03524, Aqoxy5G00355, Aqoxy6G00138

MapMan bin: External stimuli response > symbiont > symbiosis signalling pathway > calcium cation channel (DMI1/Pollux/Castor)
Identifier: 26.10.1.4
Parent bin: External stimuli response > symbiont > symbiosis signalling pathway
